# RNA biosynthesis > transcriptional regulation > WRKY transcription factor activity

Organism: Medicago truncatula
Source: MapMan bin assignment (PLAZA 5.0)

RNA biosynthesis > transcriptional regulation > WRKY transcription factor activity > transcription factor (WRKY) (106):
Medtr0002s1250, Medtr0117s0040, Medtr0130s0060, Medtr1g009613, Medtr1g013760, Medtr1g013790, Medtr1g015140, Medtr1g070455, Medtr1g077780, Medtr1g078260, Medtr1g086790, Medtr1g099600, Medtr2g016770, Medtr2g023930, Medtr2g024350, Medtr2g024380, Medtr2g032030, Medtr2g033820, Medtr2g045360, Medtr2g075610, Medtr2g075680, Medtr2g075690, Medtr2g075700, Medtr2g075750, Medtr2g083870,
Medtr2g088000, Medtr2g105060, Medtr3g009470, Medtr3g031220, Medtr3g053330, Medtr3g056100, Medtr3g090860, Medtr3g093830, Medtr3g095040, Medtr3g095080, Medtr3g104750, Medtr3g106060, Medtr3g108960, Medtr4g007060, Medtr4g013260, Medtr4g021780, Medtr4g047580, Medtr4g049760, Medtr4g049790, Medtr4g052030, Medtr4g082580, Medtr4g094412, Medtr4g094588, Medtr4g094908, Medtr4g107970,
Medtr4g122530, Medtr4g127040, Medtr4g130900, Medtr4g132430, Medtr5g016610, Medtr5g018380, Medtr5g029850, Medtr5g042920, Medtr5g043880, Medtr5g044695, Medtr5g067680, Medtr5g067700, Medtr5g073620, Medtr5g074200, Medtr5g074400, Medtr5g091390, Medtr5g094430, Medtr5g097490, Medtr5g097500, Medtr6g038890, Medtr6g046600, Medtr6g053200, Medtr6g086555, Medtr7g009730, Medtr7g011820,
Medtr7g028415, Medtr7g028710, Medtr7g062220, Medtr7g071120, Medtr7g073380, Medtr7g073430, Medtr7g079010, Medtr7g079040, Medtr7g080000, Medtr7g080020, Medtr7g100510, Medtr7g104980, Medtr7g105000, Medtr7g109600, Medtr7g109800, Medtr7g110720, Medtr7g117200, Medtr8g005750, Medtr8g007270, Medtr8g027860, Medtr8g028565, Medtr8g032510, Medtr8g067635, Medtr8g067650, Medtr8g069935,
Medtr8g087000, Medtr8g092010, Medtr8g092140, Medtr8g096730, Medtr8g098945, Medtr8g099350

RNA biosynthesis > transcriptional regulation > WRKY transcription factor activity > WRKY-regulatory transcriptional co-factor (VQ) (5):
Medtr2g013950, Medtr2g079120, Medtr3g099400, Medtr4g088695, Medtr5g030570

Identifier: 15.5.22
Parent bin: RNA biosynthesis > transcriptional regulation
Child terms with annotated genes: RNA biosynthesis > transcriptional regulation > WRKY transcription factor activity > transcription factor (WRKY) (106); RNA biosynthesis > transcriptional regulation > WRKY transcription factor activity > WRKY-regulatory transcriptional co-factor (VQ) (5)
